GMP biosynthesis in Cellulomonas persica

Class: Purine metabolism. Proteins placed by automatic annotation (unreviewed entries).

Sub-pathway: GMP from XMP (L-Gln route)
Step 1 of 1: GMP synthase (glutamine-hydrolyzing) (EC 6.3.5.2). Genes: guaA (CPE01_19570, A0A510UU58)
  XMP + L-glutamine + ATP + H2O = GMP + L-glutamate + AMP + diphosphate + 2 H(+) [RHEA:11680]
